Organism: Rickettsiales endosymbiont of Stachyamoeba lipophora RICK01, genome GCF_003932735.1 (Alphaproteobacteria); 2 of 13 orthologous groups of one pathway present.

- CoaD, Phosphopantetheine adenylyltransferase (COG0669; EC 2.7.7.3): EF513_RS05310 (WP_125216368.1, 166 aa)
  (R)-4'-phosphopantetheine + ATP + H(+) = 3'-dephospho-CoA + diphosphate
- CoaE, Dephospho-CoA kinase (COG0237; EC 2.7.1.24): EF513_RS03860 (WP_125216102.1, 192 aa)
  3'-dephospho-CoA + ATP = ADP + CoA + H(+)
Not found in this genome: PanB (COG0413), PanE (COG1893), PanD (COG0853), GadA (COG0076), PanC (COG0414), aPPS (COG1701), CoaA (COG1072), PanK (COG5146), PoK (COG1829), CoaBC (COG0452), CAB4 (COG1019)

Pathway or system: Pantothenate/CoA biosynthesis.
